5-phospho-alpha-D-ribose 1-diphosphate biosynthesis in Lactobacillus delbrueckii subsp. bulgaricus ATCC 11842 = JCM 1002

Class: Metabolic intermediate biosynthesis. Proteins placed by automatic annotation (unreviewed entries).

Sub-pathway: 5-phospho-alpha-D-ribose 1-diphosphate from D-ribose 5-phosphate (route I)
Step 1 of 1: ribose-phosphate diphosphokinase (EC 2.7.6.1). Genes: prs1 (Ldb0350, Q1GBQ6)
  D-ribose 5-phosphate + ATP = 5-phospho-alpha-D-ribose 1-diphosphate + AMP + H(+) [RHEA:15609]
